# Non-homologous end-joining - Chelonoidis abingdonii (Abingdon island giant tortoise)
KEGG pathway cabi03450
Organism: Chelonoidis abingdonii (Abingdon island giant tortoise) (Eukaryotes > Animals > Reptiles > Testudines)
The steps and any description are KEGG's general ones. This genome's genes are matched to them by orthology.
Class: Genetic Information Processing > Replication and repair

Genes:
- DNTT (116818963): DNA nucleotidylexotransferase [K00977; EC 2.7.7.31]
- POLL (116833944): DNA polymerase lambda isoform X1 [K03512; EC 2.7.7.7, 4.2.99.-]
- POLM (116830678): DNA-directed DNA/RNA polymerase mu [K03513; EC 2.7.7.7]
- FEN1 (116825305): flap endonuclease 1 [K04799; EC 3.1.-.-]
- 116825734: flap endonuclease-1 [K04799; EC 3.1.-.-]
- PRKDC (116836465): DNA-dependent protein kinase catalytic subunit isoform X1 [K06642; EC 2.7.11.1]
- LIG4 (116833095): DNA ligase 4 [K10777; EC 6.5.1.1]
- MRE11 (116820386): double-strand break repair protein MRE11 [K10865]
- RAD50 (116818321): DNA repair protein RAD50 [K10866; EC 3.6.-.-]
- XRCC6 (116828782): ATP-dependent DNA helicase 2 subunit 1 [K10884]
- XRCC5 (116815784): ATP-dependent DNA helicase 2 subunit 2 [K10885]
- XRCC4 (116815252): DNA-repair protein XRCC4 [K10886]
- DCLRE1C (116836401): DNA cross-link repair 1C protein [K10887; EC 3.1.-.-]
- NHEJ1 (116831569): non-homologous end-joining factor 1 [K10980]
